CDP-diacylglycerol biosynthesis in Reinekea forsetii

Class: Phospholipid metabolism. Proteins placed by automatic annotation (unreviewed entries).

Sub-pathway: CDP-diacylglycerol from sn-glycerol 3-phosphate
Step 1 of 3: glycerol-3-phosphate 1-O-acyltransferase (EC 2.3.1.15). Genes: plsB (REIFOR_01218, A0A2K8KST9)
  sn-glycerol 3-phosphate + an acyl-CoA = a 1-acyl-sn-glycero-3-phosphate + CoA [RHEA:15325]
Step 3 of 3: phosphatidate cytidylyltransferase (EC 2.7.7.41). Genes: REIFOR_00940 (A0A2K8KMN7)
  a 1,2-diacyl-sn-glycero-3-phosphate + CTP + H(+) = a CDP-1,2-diacyl-sn-glycerol + diphosphate [RHEA:16229]
